thiamine salvage III

Organism: Capsicum annuum
Source: CannuumCyc enzyme list, placed on PMN pathways by enzyme name (computationally predicted pathway/genome database)

Reaction steps:
1. thiamine + ATP => H+ + thiamine diphosphate + AMP (EC 2.7.6.2; THIAMIN-PYROPHOSPHOKINASE-RXN)
   enzyme: thiamine pyrophosphokinase, encoded by CA03g23490, CA03g08450

Genes (2): CA03g23490, CA03g08450

Identifier: PWY-6898
Synonyms: thiamin salvage III
Pathway class: Thiamine Diphosphate Salvage
Evidence in the reference record: computational
